Chlorophyll biosynthesis in Gossypium davidsonii

Class: Porphyrin-containing compound metabolism. Proteins placed by automatic annotation (unreviewed entries).

Member: protochlorophyllide reductase (EC 1.3.1.33). Genes: Godav_002945 (A0A7J8SY73), Godav_001340 (A0A7J8T4B2)
  chlorophyllide a + NADP(+) = protochlorophyllide a + NADPH + H(+) [RHEA:11132]
Member: magnesium chelatase (EC 6.6.1.1). Genes: Godav_005014 (A0A7J8SN06), Godav_025738 (A0A7J8T841)
  protoporphyrin IX + Mg(2+) + ATP + H2O = Mg-protoporphyrin IX + ADP + phosphate + 3 H(+) [RHEA:13961]
Member: glutamate-1-semialdehyde 2,1-aminomutase (EC 5.4.3.8). Genes: Godav_017042 (A0A7J8QS42), Godav_028934 (A0A7J8TAJ5)
  (S)-4-amino-5-oxopentanoate = 5-aminolevulinate [RHEA:14265]
Member: isopentenyl-diphosphate Delta-isomerase (EC 5.3.3.2). Genes: Godav_012608 (A0A7J8RDR7)
  isopentenyl diphosphate = dimethylallyl diphosphate [RHEA:23284]
Member: magnesium-protoporphyrin IX monomethyl ester (oxidative) cyclase (EC 1.14.13.81). Genes: Godav_020119 (A0A7J8R391)
  Mg-protoporphyrin IX 13-monomethyl ester + 3 NADPH + 3 O2 + 2 H(+) = 3,8-divinyl protochlorophyllide a + 3 NADP(+) + 5 H2O [RHEA:33235]
Member: 3,8-divinyl protochlorophyllide a 8-vinyl-reductase (NADPH) (EC 1.3.1.75). Genes: Godav_023705 (A0A7J8SSJ2)
  protochlorophyllide a + NADP(+) = 3,8-divinyl protochlorophyllide a + NADPH + H(+) [RHEA:48884]
Other members. Genes: Godav_010811 (A0A7J8R8D6)
